Alginate biosynthesis in Chryseobacterium taiwanense

Class: Glycan biosynthesis. Proteins placed by automatic annotation (unreviewed entries).

Other members. Genes: RM51_14175 (A0A0B4E5W0)
